Gut microbiome atlas model msp_1288: Pentose phosphate pathway
Organism: unclassified Clostridiales 2 (metagenomic species pangenome msp_1288)
10 reactions.
The model file names no subsystems; reactions are grouped by the subsystem or pathway that their identifiers have in BiGG, VMH, KEGG or MetaCyc, so a group may be only a fragment of its pathway.

- ATP + D-Ribose => ADP + ribose-5-phosphate in the cytosol. ATP:D-ribose 5-phosphotransferase (EC 2.7.1.15), no gene assigned.
- ATP + ribose-5-phosphate => AMP + PRPP in the cytosol. ATP:D-ribose-5-phosphate pyrophosphotransferase (EC 2.7.6.1), no gene assigned.
- ribose-5-phosphate <=> D-Ribulose5-phosphate in the cytosol. D-Ribose-5-phosphate ketol-isomerase (EC 5.3.1.6), no gene assigned.
- D-Ribulose5-phosphate <=> D-Xylulose5-phosphate in the cytosol. D-Ribulose-5-phosphate 3-epimerase (EC 5.1.3.1), no gene assigned.
- Ribose 1-phosphate <=> ribose-5-phosphate in the cytosol. D-Ribose 1,5-phosphomutase (EC 5.4.2.2, 5.4.2.7), no gene assigned.
- deoxyribose-5-phosphate <=> Acetaldehyde + Glyceraldehyde3-phosphate in the cytosol. 2-Deoxy-D-ribose-5-phosphate acetaldehyde-lyase (EC 4.1.2.4), no gene assigned.
- Glyceraldehyde3-phosphate + Sedoheptulose7-phosphate => ribose-5-phosphate + D-Xylulose5-phosphate in the cytosol. Sedoheptulose-7-phosphate:D-glyceraldehyde-3-phosphate (EC 2.2.1.1), no gene assigned.
- ATP + GLCN => ADP + 6-Phospho-D-gluconate in the cytosol. ATP:D-Gluconate 6-phosphotransferase (EC 2.7.1.12), no gene assigned.
- H2O + 6-phospho-D-glucono-1-5-lactone => H+ + 6-Phospho-D-gluconate in the cytosol. 6-Phospho-D-glucono-1,5-lactone lactonohydrolase (EC 3.1.1.31), no gene assigned.
- H2O + D-Glyceraldehyde + Oxidizedferredoxin <=> H+ + Glycerate + Reducedferredoxin in the cytosol. glyceraldehyde ferredoxin oxidoreductase (EC 1.2.7.5), no gene assigned.